Organism: Neisseria iguanae. Proteins placed by automatic annotation (unreviewed entries).

Member: molybdopterin synthase (EC 2.8.1.12). Genes: C7N83_00530 (A0A2P7U3A2)
  2 [molybdopterin-synthase sulfur-carrier protein]-C-terminal-Gly-aminoethanethioate + cyclic pyranopterin phosphate + H2O = molybdopterin + 2 [molybdopterin-synthase sulfur-carrier protein]-C-terminal Gly-Gly + 2 H(+) [RHEA:26333]
Member: molybdopterin molybdotransferase (EC 2.10.1.1). Genes: C7N83_00540 (A0A2P7U3C7)
  adenylyl-molybdopterin + molybdate = Mo-molybdopterin + AMP + H(+) [RHEA:35047]
Member: GTP 3',8-cyclase (EC 4.1.99.22). Genes: moaA (C7N83_05640, A0A2P7U0Q4)
  GTP + AH2 + S-adenosyl-L-methionine = (8S)-3',8-cyclo-7,8-dihydroguanosine 5'-triphosphate + 5'-deoxyadenosine + L-methionine + A + H(+) [RHEA:49576]
Member: cyclic pyranopterin monophosphate synthase (EC 4.6.1.17). Genes: moaC (C7N83_10695, A0A2P7TY89)
  (8S)-3',8-cyclo-7,8-dihydroguanosine 5'-triphosphate = cyclic pyranopterin phosphate + diphosphate [RHEA:49580]

Pathway: molybdopterin biosynthesis (cofactor biosynthesis) in Neisseria iguanae.
